Tyrosine metabolism in Algoriphagus resistens NH1
Subsystem of EMBL GEMs Algoriphagus resistens NH1, a genome-scale metabolic model of Algoriphagus resistens NH1. It holds 5 reactions and 4 genes.
The model file names no subsystems; reactions are grouped by the subsystem or pathway that their identifiers have in BiGG, VMH, KEGG or MetaCyc, so a group may be only a fragment of its pathway.

reaction | equation | compartment | EC | gene rule | PMID
34HPPOR: 4 Hydroxyphenylpyruvateoxygen oxidoreductase | 3-(4-Hydroxyphenyl)pyruvate + O2 → CO2 + Homogentisate | cytosol | 1.13.11.27 | WP_057936493.1 | -
HGNTOR: Homogentisateoxygen 1 2 oxidoreductase  decyclizing | O2 + Homogentisate → H+ + 4 Maleylacetoacetate | cytosol | 1.13.11.5 | WP_057940532.1 | -
MACACI: Maleylacetoacetate isomerase | 4 Maleylacetoacetate → 4 Fumarylacetoacetate | cytosol | 5.2.1.2 | - | -
FUMAC: Fumarylacetoacetase | H2O + 4 Fumarylacetoacetate → Acetoacetate + Fumarate + H+ | cytosol | 3.7.1.2 | WP_057936191.1 | -
HHDDI: 2-hydroxyhepta-2,4-diene-1,7-dioate isomerase | 2-Hydroxyhepta-2-4-dienedioate ⇌ 2-Oxohept-3-ene-1,7-dioate | cytosol | - | WP_057935800.1 | -

Genes: WP_057936493.1, WP_057936191.1, WP_057940532.1, WP_057935800.1